MapMan bin: Secondary metabolism > phenolics > flavonoid biosynthesis > flavones > type-II flavone synthase
Species: Durio zibethinus
Database: MapMan bin assignment (PLAZA 5.0)
Identifier: 9.2.2.4.2
Parent bin: Secondary metabolism > phenolics > flavonoid biosynthesis > flavones

Genes assigned to this bin (2):
- Duzib116G0708
- Duzib168G2299
